A KEGG organism pathway
Organism: Simonsiella muelleri (Prokaryotes > Bacteria > Betaproteobacteria > Simonsiella)
Genes are placed on KEGG's reference pathway by orthology. The organism may not use every step.

Reaction sequence 1
(1) Pyruvate => (S)-2-Acetolactate. (S)-2-Acetolactate + CO2 <=> 2 Pyruvate (R00226, EC 2.2.1.6). Catalysed by acetolactate synthase I/II/III large subunit: BWP33_08050; acetolactate synthase I/III small subunit: BWP33_08045.
(2) (S)-2-Acetolactate <=> 3-Hydroxy-3-methyl-2-oxobutanoic acid (R05071, EC 1.1.1.86). Catalysed by ketol-acid reductoisomerase: BWP33_07880.
(3) 3-Hydroxy-3-methyl-2-oxobutanoic acid <=> (R)-2,3-Dihydroxy-3-methylbutanoate. (R)-2,3-Dihydroxy-3-methylbutanoate + NADP+ <=> 3-Hydroxy-3-methyl-2-oxobutanoic acid + NADPH + H+ (R04440, EC 1.1.1.86). Catalysed by ketol-acid reductoisomerase: BWP33_07880.
- Alternative to steps 2-3: (S)-2-Acetolactate => (R)-2,3-Dihydroxy-3-methylbutanoate. (R)-2,3-Dihydroxy-3-methylbutanoate + NADP+ <=> (S)-2-Acetolactate + NADPH + H+ (R04439, EC 1.1.1.86). Catalysed by ketol-acid reductoisomerase: BWP33_07880.
(4) (R)-2,3-Dihydroxy-3-methylbutanoate => 3-Methyl-2-oxobutanoic acid. (R)-2,3-Dihydroxy-3-methylbutanoate <=> 3-Methyl-2-oxobutanoic acid + H2O (R04441, EC 4.2.1.9). Catalysed by dihydroxy-acid dehydratase: BWP33_11580.
(5) 3-Methyl-2-oxobutanoic acid => L-Valine. L-Valine + 2-Oxoglutarate <=> 3-Methyl-2-oxobutanoic acid + L-Glutamate (R01214, EC 2.6.1.42). Catalysed by branched-chain amino acid aminotransferase: BWP33_09315.
(6) New starting compound: 2-Oxobutanoate => (S)-2-Aceto-2-hydroxybutanoate. Pyruvate + 2-Oxobutanoate <=> (S)-2-Aceto-2-hydroxybutanoate + CO2 (R08648, EC 2.2.1.6). Catalysed by acetolactate synthase I/II/III large subunit: BWP33_08050; acetolactate synthase I/III small subunit: BWP33_08045.
(7) (S)-2-Aceto-2-hydroxybutanoate <=> (R)-3-Hydroxy-3-methyl-2-oxopentanoate (R05069, EC 1.1.1.86). Catalysed by ketol-acid reductoisomerase: BWP33_07880.
(8) (R)-3-Hydroxy-3-methyl-2-oxopentanoate <=> (R)-2,3-Dihydroxy-3-methylpentanoate. (R)-2,3-Dihydroxy-3-methylpentanoate + NADP+ <=> (R)-3-Hydroxy-3-methyl-2-oxopentanoate + NADPH + H+ (R05068, EC 1.1.1.86). Catalysed by ketol-acid reductoisomerase: BWP33_07880.
(9) (R)-2,3-Dihydroxy-3-methylpentanoate => (S)-3-Methyl-2-oxopentanoic acid. (R)-2,3-Dihydroxy-3-methylpentanoate <=> (S)-3-Methyl-2-oxopentanoic acid + H2O (R05070, EC 4.2.1.9). Catalysed by dihydroxy-acid dehydratase: BWP33_11580.
(10) (S)-3-Methyl-2-oxopentanoic acid => L-Isoleucine. L-Isoleucine + 2-Oxoglutarate <=> (S)-3-Methyl-2-oxopentanoic acid + L-Glutamate (R02199, EC 2.6.1.42). Catalysed by branched-chain amino acid aminotransferase: BWP33_09315.

Reaction sequence 2
(1) 3-Methyl-2-oxobutanoic acid + Acetyl-CoA => alpha-Isopropylmalate. alpha-Isopropylmalate + CoA <=> Acetyl-CoA + 3-Methyl-2-oxobutanoic acid + H2O (R01213, EC 2.3.3.13). Catalysed by 2-isopropylmalate synthase: BWP33_10435.
(2) alpha-Isopropylmalate <=> (2R,3S)-3-Isopropylmalate. alpha-Isopropylmalate <=> 2-Isopropylmaleate + H2O (R03968, EC 4.2.1.33). Catalysed by 3-isopropylmalate/(R)-2-methylmalate dehydratase large subunit: BWP33_02475; 3-isopropylmalate/(R)-2-methylmalate dehydratase small subunit: BWP33_02465. Then: (2R,3S)-3-Isopropylmalate <=> 2-Isopropylmaleate + H2O (R04001, EC 4.2.1.33). Catalysed by 3-isopropylmalate/(R)-2-methylmalate dehydratase large subunit: BWP33_02475; 3-isopropylmalate/(R)-2-methylmalate dehydratase small subunit: BWP33_02465.
(3) (2R,3S)-3-Isopropylmalate => 4-Methyl-2-oxopentanoate. (2R,3S)-3-Isopropylmalate + NAD+ <=> (2S)-2-Isopropyl-3-oxosuccinate + NADH + H+ (R04426, EC 1.1.1.85). Catalysed by 3-isopropylmalate dehydrogenase: BWP33_02100. Then: 4-Methyl-2-oxopentanoate + CO2 <=> (2S)-2-Isopropyl-3-oxosuccinate (R01652). Non-enzymatic.

Reaction sequence 3 (genes listed for only part of it)
(1) Pyruvate => (R)-2-Methylmalate. Reaction R07399. No gene is listed for this step.
(2) (R)-2-Methylmalate => 2-Methylmaleate. (R)-2-Methylmalate <=> 2-Methylmaleate + H2O (R03896, EC 4.2.1.35). Catalysed by 3-isopropylmalate/(R)-2-methylmalate dehydratase large subunit: BWP33_02475; 3-isopropylmalate/(R)-2-methylmalate dehydratase small subunit: BWP33_02465.
(3) 2-Methylmaleate => D-erythro-3-Methylmalate. 2-Methylmaleate + H2O <=> D-erythro-3-Methylmalate (R03898, EC 4.2.1.35). Catalysed by 3-isopropylmalate/(R)-2-methylmalate dehydratase large subunit: BWP33_02475; 3-isopropylmalate/(R)-2-methylmalate dehydratase small subunit: BWP33_02465.
(4) D-erythro-3-Methylmalate => 2-Oxobutanoate. 2-Oxobutanoate + CO2 + NADH + H+ <=> D-erythro-3-Methylmalate + NAD+ (R00994, EC 1.1.1.85). Catalysed by 3-isopropylmalate dehydrogenase: BWP33_02100.

Further reactions
- L-Threonine => 2-Oxobutanoate. L-Threonine <=> 2-Oxobutanoate + Ammonia (R00996, EC 4.3.1.19). Catalysed by threonine dehydratase: BWP33_06460.
- 3-Methyl-2-oxobutanoic acid <=> L-Valine. L-Valine + Pyruvate <=> 3-Methyl-2-oxobutanoic acid + L-Alanine (R01215, EC 2.6.1.66). Catalysed by alanine-synthesizing transaminase: BWP33_01005.
- L-Leucine <=> 4-Methyl-2-oxopentanoate. L-Leucine + 2-Oxoglutarate <=> 4-Methyl-2-oxopentanoate + L-Glutamate (R01090, EC 2.6.1.42). Catalysed by branched-chain amino acid aminotransferase: BWP33_09315.

Compounds on the reference map, across all species
Pyruvate; Acetyl-CoA; 2-Oxobutanoate; L-Leucine; 3-Methyl-2-oxobutanoic acid; L-Valine; L-Threonine; 4-Methyl-2-oxopentanoate; L-Isoleucine; (S)-3-Methyl-2-oxopentanoic acid; 2-Methylmaleate; alpha-Isopropylmalate; (R)-2-Methylmalate; 2-Isopropylmaleate; 3-Hydroxy-3-methyl-2-oxobutanoic acid; (2S)-2-Isopropyl-3-oxosuccinate; (R)-2,3-Dihydroxy-3-methylbutanoate; (2R,3S)-3-Isopropylmalate; (S)-2-Aceto-2-hydroxybutanoate; (R)-2,3-Dihydroxy-3-methylpentanoate; (S)-2-Acetolactate; D-erythro-3-Methylmalate; (R)-3-Hydroxy-3-methyl-2-oxopentanoate

Name of this pathway: Valine, leucine and isoleucine biosynthesis - Simonsiella muelleri
KEGG pathway smur00290
Class: Metabolism > Amino acid metabolism

Modules complete in this genome
- Valine/isoleucine biosynthesis, pyruvate => valine / 2-oxobutanoate => isoleucine (M00019)
- Isoleucine biosynthesis, threonine => 2-oxobutanoate => isoleucine (M00570)
- Leucine biosynthesis, 2-oxoisovalerate => 2-oxoisocaproate (M00432)

Related pathways
- Glycine, serine and threonine metabolism; Valine, leucine and isoleucine degradation; Pyruvate metabolism
